Organism: Neomicrococcus aestuarii B18, genome GCF_001887245.1 (Actinomycetota); 11 of 16 orthologous groups of one pathway present.

- GltA, Citrate synthase (COG0372; EC 2.3.3.16): BHE16_RS03640 (WP_071893737.1, 380 aa), BHE16_RS12005 (WP_071895050.1, 426 aa)
  oxaloacetate + acetyl-CoA + H2O = citrate + CoA + H(+)
- AcnA, Aconitase A (COG1048; EC 4.2.1.3): BHE16_RS00700 (WP_071893259.1, 901 aa)
  citrate = D-threo-isocitrate
- IcdM, Isocitrate dehydrogenase (COG2838; EC 1.1.1.42): BHE16_RS05580 (WP_071894050.1, 740 aa)
  D-threo-isocitrate + NADP(+) = 2-oxoglutarate + CO2 + NADPH
- LeuB, Isocitrate dehydrogenase (COG0473; EC 1.1.1.42): BHE16_RS01465 (WP_071893383.1, 351 aa)
  D-threo-isocitrate + NADP(+) = 2-oxoglutarate + CO2 + NADPH
- SucA, 2-oxoglutarate dehydrogenase complex, dehydrogenase (E1) component (COG0567; EC 1.2.4.2): BHE16_RS01065 (WP_071893314.1, 1291 aa)
  N(6)-[(R)-lipoyl]-L-lysyl-[protein] + 2-oxoglutarate + H(+) = N(6)-[(R)-S(8)-succinyldihydrolipoyl]-L-lysyl-[protein] + CO2
- SucD, Succinyl-CoA synthetase, alpha subunit (COG0074; EC 6.2.1.5): BHE16_RS05725 (WP_071894074.1, 299 aa)
  succinate + ATP + CoA = succinyl-CoA + ADP + phosphate
- SucC, Succinyl-CoA synthetase, beta subunit (COG0045; EC 6.2.1.5): BHE16_RS05730 (WP_071894075.1, 387 aa)
  succinate + ATP + CoA = succinyl-CoA + ADP + phosphate
- SdhA, Succinate dehydrogenase, flavoprotein subunit (COG1053; EC 1.3.5.1): BHE16_RS05465 (WP_071894033.1, 595 aa)
  a quinone + succinate = fumarate + a quinol
- SdhB/FrdB, Succinate dehydrogenase, Fe-S protein subunit (COG0479; EC 1.3.5.1): BHE16_RS05470 (WP_071894034.1, 257 aa)
  a quinone + succinate = fumarate + a quinol
- FumC, Fumarase hydratase, class II (COG0114; EC 4.2.1.2): BHE16_RS05200 (WP_071893989.1, 472 aa)
  (S)-malate = fumarate + H2O
- Mdh, Malate dehydrogenase (COG0039; EC 1.1.1.37): BHE16_RS10340 (WP_071894782.1, 318 aa)
  (S)-malate + NAD(+) = oxaloacetate + NADH + H(+)
Not found in this genome: AcnB (COG1049), Icd (COG0538), TtdA (COG1951), FumA (COG1838), AllD (COG2055)

Pathway or system: TCA cycle.
